L-phenylalanine degradation in Podarcis muralis

Class: Amino-acid degradation. Proteins placed by automatic annotation (unreviewed entries).

Sub-pathway: acetoacetate and fumarate from L-phenylalanine
Step 1 of 6: phenylalanine 4-monooxygenase (EC 1.14.16.1). Genes: PAH (A0A670IWP9)
  (6R)-L-erythro-5,6,7,8-tetrahydrobiopterin + L-phenylalanine + O2 = (4aS,6R)-4a-hydroxy-L-erythro-5,6,7,8-tetrahydrobiopterin + L-tyrosine [RHEA:20273]
Step 2 of 6: tyrosine transaminase (EC 2.6.1.5); aromatic-amino-acid transaminase (EC 2.6.1.57). Genes: TAT (A0A670IKR0)
  L-tyrosine + 2-oxoglutarate = 3-(4-hydroxyphenyl)pyruvate + L-glutamate [RHEA:15093]
Step 5 of 6: maleylacetoacetate isomerase (EC 5.2.1.2). Genes: GSTZ1 (A0A670HWS4)
  4-maleylacetoacetate = 4-fumarylacetoacetate [RHEA:14817]
Step 6 of 6: fumarylacetoacetase (EC 3.7.1.2). Genes: FAH (A0A670JV23)
  4-fumarylacetoacetate + H2O = acetoacetate + fumarate + H(+) [RHEA:10244]

Not placed at a step:
Other members. Genes: HGD (A0A670JMG1)
